Organism: Zostera marina
Source: MapMan bin assignment (PLAZA 5.0)

Component TRAPPC8/TRS85 (1):
Zosma04g15670

Component TRAPPC11 (1):
Zosma05g06970

Component TRAPPC12 (1):
Zosma01g29790

MapMan bin: Vesicle trafficking > post-Golgi trafficking > vesicle tethering > TRAPP-III-complex-specific components
Identifier: 22.3.4.7
Parent bin: Vesicle trafficking > post-Golgi trafficking > vesicle tethering
Child terms with annotated genes: Vesicle trafficking > post-Golgi trafficking > vesicle tethering > TRAPP-III-complex-specific components > component TRAPPC8/TRS85 (1); Vesicle trafficking > post-Golgi trafficking > vesicle tethering > TRAPP-III-complex-specific components > component TRAPPC11 (1); Vesicle trafficking > post-Golgi trafficking > vesicle tethering > TRAPP-III-complex-specific components > component TRAPPC12 (1)
